A KEGG organism pathway
Organism: Dryobates pubescens (Downy woodpecker) (Eukaryotes > Animals > Birds > other Telluraves)
Derived from the reference map by orthology, which does not show that the pathway is active here.

## Genes
  NUP42 (104307636): nucleoporin-like protein 2 [K14321]
  GLE1 (104296424): nucleoporin GLE1 [K18723]
  104302519: ATP-dependent RNA helicase DDX19A [K18655; EC 5.6.2.7]
  RAE1 (104302649): mRNA export factor [K14298]
  NUP98 (104308968): nuclear pore complex protein Nup98-Nup96 [K14297]
  NUP214 (104296457): nuclear pore complex protein Nup214 [K14317]
  NUP88 (104296774): nuclear pore complex protein Nup88 [K14318]
  RANGAP1 (104301998): ran GTPase-activating protein 1 [K14319]
  UBE2I (104298810): SUMO-conjugating enzyme UBC9 [K10577]
  SUMO1 (104296648): small ubiquitin-related modifier 1 [K12160]
  SUMO2 (104298029): small ubiquitin-related modifier 2 [K12160]
  104299321: small ubiquitin-related modifier 2-like [K12160]
  NUP160 (104299814): nuclear pore complex protein Nup160 [K14303]
  NUP85 (104298028): LOW QUALITY PROTEIN: nuclear pore complex protein Nup85 [K14304]
  SEC13 (104303439): protein SEC13 homolog [K14004]
  NUP107 (104305553): nuclear pore complex protein Nup107 [K14301]
  NUP133 (104300860): nuclear pore complex protein Nup133-like [K14300]
  SEH1L (104308721): nucleoporin SEH1 [K14299]
  NUP43 (104297174): nucleoporin Nup43 [K14305]
  NUP37 (104296559): nucleoporin Nup37 [K14302]
  AHCTF1 (104300607): LOW QUALITY PROTEIN: protein ELYS [K25129]
  NUP62CL (104306379): nucleoporin-62 C-terminal-like protein [K14306]
  NUP58 (104307741): nucleoporin p58/p45 [K14307]
  NUP54 (104296178): LOW QUALITY PROTEIN: nucleoporin p54 [K14308]
  NUP205 (104298468): nuclear pore complex protein Nup205 [K14310]
  NUP188 (104296435): nucleoporin NUP188 homolog [K14311]
  NUP155 (104303138): nuclear pore complex protein Nup155 [K14312]
  NUP93 (104299014): nuclear pore complex protein Nup93 [K14309]
  NUP35 (104296584): nucleoporin NUP53 [K14313]
  NDC1 (104307014): nucleoporin NDC1 [K14315]
  104296548: nuclear pore membrane glycoprotein 210-like [K14314]
  POM121C (104302890): nuclear envelope pore membrane protein POM 121 [K14316]
  TMEM33 (104309408): transmembrane protein 33 [K20724]
  TPR (104302171): nucleoprotein TPR [K09291]
  NUP50 (104307970): nuclear pore complex protein Nup50 [K14295]
  NUP153 (104298068): LOW QUALITY PROTEIN: nuclear pore complex protein Nup153 [K14296]
  SENP2 (104299303): sentrin-specific protease 2 [K03345; EC 3.4.22.68]
  KPNA1 (104309500): importin subunit alpha-5 isoform X1 [K23940]
  KPNA7 (104297028): importin subunit alpha-8 [K15043]
  KPNA2 (104302194): importin subunit alpha-1 [K15043]
  KPNA4 (104301651): importin subunit alpha-3 [K23583]
  KPNA3 (104306094): importin subunit alpha-4 [K23583]
  KPNA5 (104297460): importin subunit alpha-6 isoform X1 [K15042]
  KPNA6 (104307369): importin subunit alpha-7 [K15042]
  KPNB1 (104310170): importin subunit beta-1 [K14293]
  TNPO1 (104301379): transportin-1 [K18752]
  104305584: LOW QUALITY PROTEIN: transportin-1-like [K18752]
  TNPO3 (104300048): transportin-3 [K15436]
  IPO5 (104309074): importin-5 [K20222]
  IPO7 (104304383): importin-7 [K20223]
  IPO8 (104299516): importin-8 [K18755]
  IPO9 (104300164): LOW QUALITY PROTEIN: importin-9 [K20224]
  IPO11 (104306457): importin-11 [K25201]
  IPO13 (104301556): importin-13 [K25202]
  SNUPN (104306057): snurportin-1 [K13151]
  XPO1 (104305958): exportin-1 [K14290]
  CSE1L (104307565): exportin-2 isoform X1 [K18423]
  XPOT (104305209): exportin-T [K14288]
  XPO4 (104303372): exportin-4 [K25203]
  XPO5 (104299966): exportin-5 [K14289]
  XPO6 (104300438): exportin-6 [K25204]
  XPO7 (104309514): exportin-7 [K18460]
  RANBP17 (104304957): ran-binding protein 17 [K24115]
  RAN (104309671): GTP-binding nuclear protein Ran [K07936]
  EEF1A1 (104301299): LOW QUALITY PROTEIN: elongation factor 1-alpha 1 [K03231]
  EEF1A2 (104306807): elongation factor 1-alpha 2 [K03231]
  PHAX (104306000): phosphorylated adapter RNA export protein-like [K14291]
  104306001: phosphorylated adapter RNA export protein-like [K14291]
  NCBP1 (104300118): nuclear cap-binding protein subunit 1 [K12882]
  104296347: nuclear cap-binding protein subunit 2 [K12883]
  NCBP2 (104307673): nuclear cap-binding protein subunit 2 [K12883]
  NMD3 (104301145): 60S ribosomal export protein NMD3 [K07562]
  MAGOH (104307016): protein mago nashi homolog [K12877]
  104307047: protein mago nashi homolog [K12877]
  EIF4A3 (104301274): LOW QUALITY PROTEIN: eukaryotic initiation factor 4A-III [K13025; EC 5.6.2.7]
  SAP18 (104303370): histone deacetylase complex subunit SAP18 [K14324]
  RNPS1 (104300285): RNA-binding protein with serine-rich domain 1 [K14325]
  PNN (104305715): pinin [K13114]
  ALYREF (104297986): THO complex subunit 4 [K12881]
  UPF1 (104300776): regulator of nonsense transcripts 1 [K14326; EC 5.6.2.5, 5.6.2.3]
  UPF2 (104300025): regulator of nonsense transcripts 2 [K14327]
  UPF3A (104298636): regulator of nonsense transcripts 3A [K14328]
  UPF3B (104301211): regulator of nonsense transcripts 3B [K14328]
  NXT2 (104299563): NTF2-related export protein 2 [K14285]
  SRRM1 (104307485): serine/arginine repetitive matrix protein 1 [K13171]
  THOC1 (104307753): LOW QUALITY PROTEIN: THO complex subunit 1 [K12878]
  THOC2 (104299554): THO complex subunit 2 [K12879]
  THOC5 (104308457): THO complex subunit 5 homolog [K13174]
  THOC7 (104306475): THO complex subunit 7 homolog [K13176]
  THOC3 (104303983): THO complex subunit 3 [K12880]

The pathway described above: Nucleocytoplasmic transport - Dryobates pubescens (Downy woodpecker)
KEGG pathway dpub03013
Class: Genetic Information Processing > Translation

The exchange of molecules between the nucleus and cytoplasm is mediated through nuclear pore complexes (NPCs) embedded in the nuclear envelope. The NPC is composed of highly conserved, distinct structural modules: the inner pore ring, the cytoplasmic and nuclear rings as well as the cytoplasmic filaments and the nuclear basket. Nuclear transport receptors (e.g. importins and exportins) mediate translocation of cargos through the NPC. Cargo proteins harbouring a nuclear export signal (NES) bind to exportins and Ran-GTP to form an export complex in the nucleoplasm. Nuclear export of bulk mRNA is provided by the non-karyopherin transport proteins TAP-p15 in a Ran-GTP-independent manner. Several EJC factors are known to function in mRNA export.
